Biosynthesis of various plant secondary metabolites - Caldalkalibacillus thermarum
KEGG pathway cthu00999
Organism: Caldalkalibacillus thermarum (Prokaryotes > Bacteria > Bacilli > Caldalkalibacillus)
The steps and any description are KEGG's general ones. This genome's genes are matched to them by orthology.
Only part of this genome's gene assignments is listed here.
Class: Metabolism > Biosynthesis of other secondary metabolites

Reactions:
- L-Methionine => S-Adenosyl-L-methionine. Orthophosphate + Diphosphate + S-Adenosyl-L-methionine <=> ATP + L-Methionine + H2O (R00177, EC 2.5.1.6). Catalysed by S-adenosylmethionine synthetase: metK (HUR95_00895).
- 3-Dehydroshikimate => 3,5-Dehydroshikimate. 3-Dehydroshikimate + NADP+ <=> 3,5-Dehydroshikimate + NADPH + H+ (R12885, EC 1.1.1.25). Catalysed by shikimate dehydrogenase: aroE (HUR95_14365).
